One subsystem of EMBL GEMs Nioella sediminis JS7 11, a genome-scale metabolic model of Nioella sediminis JS7 11: 5 reactions and 5 genes.
The model file names no subsystems; reactions are grouped by the subsystem or pathway that their identifiers have in BiGG, VMH, KEGG or MetaCyc, so a group may be only a fragment of its pathway.

reaction | equation | compartment | EC | gene rule | PMID
Methylglyoxal synthase | Dihydroxyacetone phosphate → Methylglyoxal + Phosphate | cytosol | 4.2.3.3 | none (spontaneous) | -
Aldose reductase (methylglyoxal) | H+ + Methylglyoxal + NADPH → Acetol + NADP+ | cytosol | 1.1.1.- | WP_071689347.1 | -
L-Lactaldehyde:NADP+ 1-oxidoreductase | H+ + Methylglyoxal + NADPH → L-Lactaldehyde + NADP+ | cytosol | 1.2.1.49 | WP_071689018.1 | -
Lactoylglutathione lyase | Reduced glutathione + Methylglyoxal → (R)-S-Lactoylglutathione | cytosol | 4.4.1.5 | WP_071688426.1 or WP_071691095.1 | -
Hydroxyacylglutathione hydrolase | H2O + (R)-S-Lactoylglutathione → Reduced glutathione + H+ + D-Lactate | cytosol | 3.1.2.6 | WP_071690208.1 | -

Subsystem: Methylglyoxal Metabolism